MapMan bin: Cytoskeleton organisation > microtubular network > Kinesin microtubule-based motor protein activities > motor protein (Kinesin-1)
Species: Arabidopsis thaliana
Database: MapMan bin assignment (PLAZA 5.0)
Identifier: 20.1.3.1
Parent bin: Cytoskeleton organisation > microtubular network > Kinesin microtubule-based motor protein activities

Genes assigned to this bin (1):
- AT3G63480 (ATP binding microtubule motor family protein)
